Organism: Chrysemys picta bellii. Proteins placed by automatic annotation (unreviewed entries).

Sub-pathway: (S)-lactate from pyruvate
Step 1 of 1: L-lactate dehydrogenase (EC 1.1.1.27). Genes: LDHA (A0A8C3FIU5), LDHB (A0A8C3FUB3)
  (S)-lactate + NAD(+) = pyruvate + NADH + H(+) [RHEA:23444]

Pathway: pyruvate fermentation to lactate (fermentation) in Chrysemys picta bellii.
